Phytoene biosynthesis in Mycobacterium liflandii 128FXT

Class: Carotenoid biosynthesis. Proteins placed by automatic annotation (unreviewed entries).

Other members. Genes: crtB (MULP_05039, L7VGI8)
